Hexose metabolism in Lanius ludovicianus

Class: Carbohydrate metabolism. Proteins placed by automatic annotation (unreviewed entries).

Member: aldose 1-epimerase (EC 5.1.3.3). Genes: Galm (LANLUD_R07900, A0A7K5RJN6)
  alpha-D-glucose = beta-D-glucose [RHEA:10264]
  alpha-D-galactose = beta-D-galactose [RHEA:28675]
Member: hexokinase (EC 2.7.1.1); glucokinase (EC 2.7.1.2). Genes: Hk1 (LANLUD_R05996, A0A7K5S3X5), Hk2_1 (LANLUD_R09524, A0A7K5S718)
  D-glucose + ATP = D-glucose 6-phosphate + ADP + H(+) [RHEA:17825]
  a D-hexose + ATP = a D-hexose 6-phosphate + ADP + H(+) [RHEA:22740]
  D-fructose + ATP = D-fructose 6-phosphate + ADP + H(+) [RHEA:16125]
Member: hexokinase (EC 2.7.1.1); glucokinase (EC 2.7.1.2). Genes: Gck (LANLUD_R04868, A0A7K5S2I7), Hk2_0 (LANLUD_R13884, A0A7K5S7M2)
  D-glucose + ATP = D-glucose 6-phosphate + ADP + H(+) [RHEA:17825]
  a D-hexose + ATP = a D-hexose 6-phosphate + ADP + H(+) [RHEA:22740]
  D-fructose + ATP = D-fructose 6-phosphate + ADP + H(+) [RHEA:16125]
  D-mannose + ATP = D-mannose 6-phosphate + ADP + H(+) [RHEA:11028]
